L-lysine biosynthesis via DAP pathway in Halomicronema hongdechloris C2206

Class: Amino-acid biosynthesis. Proteins placed by automatic annotation (unreviewed entries).

Sub-pathway: (S)-tetrahydrodipicolinate from L-aspartate
Step 1 of 4: aspartate kinase (EC 2.7.2.4). Genes: lysC (XM38_026180, A0A1Z3HMX8)
  L-aspartate + ATP = 4-phospho-L-aspartate + ADP [RHEA:23776]
Step 2 of 4: aspartate-semialdehyde dehydrogenase (EC 1.2.1.11). Genes: asd (XM38_008950, A0A1Z3HI44)
  L-aspartate 4-semialdehyde + phosphate + NADP(+) = 4-phospho-L-aspartate + NADPH + H(+) [RHEA:24284]
Step 3 of 4: 4-hydroxy-tetrahydrodipicolinate synthase (EC 4.3.3.7). Genes: dapA (XM38_008960, A0A1Z3HI45)
  L-aspartate 4-semialdehyde + pyruvate = (2S,4S)-4-hydroxy-2,3,4,5-tetrahydrodipicolinate + H2O + H(+) [RHEA:34171]
Step 4 of 4: 4-hydroxy-tetrahydrodipicolinate reductase (EC 1.17.1.8). Genes: dapB (XM38_030650, A0A1Z3HP90)
  (S)-2,3,4,5-tetrahydrodipicolinate + NADP(+) + H2O = (2S,4S)-4-hydroxy-2,3,4,5-tetrahydrodipicolinate + NADPH + H(+) [RHEA:35331]
  (S)-2,3,4,5-tetrahydrodipicolinate + NAD(+) + H2O = (2S,4S)-4-hydroxy-2,3,4,5-tetrahydrodipicolinate + NADH + H(+) [RHEA:35323]

Sub-pathway: LL-2,6-diaminopimelate from (S)-tetrahydrodipicolinate (aminotransferase route)
Step 1 of 1: LL-diaminopimelate aminotransferase (EC 2.6.1.83). Genes: dapL_1 (XM38_042900, A0A1Z3HSS6)
  (2S,6S)-2,6-diaminopimelate + 2-oxoglutarate = (S)-2,3,4,5-tetrahydrodipicolinate + L-glutamate + H2O + H(+) [RHEA:23988]

Sub-pathway: DL-2,6-diaminopimelate from LL-2,6-diaminopimelate
Step 1 of 1: diaminopimelate epimerase (EC 5.1.1.7). Genes: dapF (XM38_030810, A0A1Z3HPN7)
  (2S,6S)-2,6-diaminopimelate = meso-2,6-diaminopimelate [RHEA:15393]

Sub-pathway: L-lysine from DL-2,6-diaminopimelate
Step 1 of 1: diaminopimelate decarboxylase (EC 4.1.1.20). Genes: lysA (XM38_001780, A0A1Z3HG58)
  meso-2,6-diaminopimelate + H(+) = L-lysine + CO2 [RHEA:15101]
